A KEGG organism pathway
Organism: Salicibibacter kimchii (Prokaryotes > Bacteria > Bacilli > Salicibibacter)
Derived from the reference map by orthology, which does not show that the pathway is active here.
Only part of this genome's gene assignments is listed here.

Genes
* DT065_00035: hypothetical protein [K01448; EC 3.5.1.28]
* cwlD (DT065_12100): N-acetylmuramoyl-L-alanine amidase CwlD [K01448; EC 3.5.1.28]
* DT065_16090: N-acetylmuramoyl-L-alanine amidase [K01448; EC 3.5.1.28]
* DT065_16125: N-acetylmuramoyl-L-alanine amidase [K01448; EC 3.5.1.28]
* DT065_16960: N-acetylmuramoyl-L-alanine amidase [K01448; EC 3.5.1.28]
* DT065_02270: serine protease [K04771; EC 3.4.21.107]

This pathway is Cationic antimicrobial peptide (CAMP) resistance - Salicibibacter kimchii.
KEGG pathway rue01503
Class: Human Diseases > Drug resistance: antimicrobial
